L-isoleucine biosynthesis in Torulaspora globosa

Class: Amino-acid biosynthesis. Proteins placed by automatic annotation (unreviewed entries).

Sub-pathway: 2-oxobutanoate from L-threonine
Step 1 of 1: threonine ammonia-lyase (EC 4.3.1.19). Genes: HG536_0B05430 (A0A7G3ZDU2), HG537_0B05390 (A0A7H9HS62)
  L-threonine = 2-oxobutanoate + NH4(+) [RHEA:22108]

Sub-pathway: L-isoleucine from 2-oxobutanoate
Step 1 of 4: acetolactate synthase (EC 2.2.1.6). Genes: HG536_0A03720 (A0A7G3ZAL8), HG537_0A03670 (A0A7H9HL57)
  2 pyruvate + H(+) = (2S)-2-acetolactate + CO2 [RHEA:25249]
Step 2 of 4: ketol-acid reductoisomerase (NADP(+)) (EC 1.1.1.86); ketol-acid reductoisomerase [NAD(P)(+)] (EC 1.1.1.383). Genes: HG536_0E01080 (A0A7G3ZI61), HG537_0E01100 (A0A7H9HWB1)
  (2R)-2,3-dihydroxy-3-methylbutanoate + NADP(+) = (2S)-2-acetolactate + NADPH + H(+) [RHEA:22068]
  (2R,3R)-2,3-dihydroxy-3-methylpentanoate + NADP(+) = (S)-2-ethyl-2-hydroxy-3-oxobutanoate + NADPH + H(+) [RHEA:13493]
Step 3 of 4: dihydroxy-acid dehydratase (EC 4.2.1.9). Genes: HG536_0E05010 (A0A7G3ZJA4), HG537_0E05060 (A0A7H9HUX6)
  (2R,3R)-2,3-dihydroxy-3-methylpentanoate = (S)-3-methyl-2-oxopentanoate + H2O [RHEA:27694]
  (2R)-2,3-dihydroxy-3-methylbutanoate = 3-methyl-2-oxobutanoate + H2O [RHEA:24809]

Not placed at a step:
Other members. Genes: HG536_0C02720 (A0A7G3ZF17), HG537_0H02720 (A0A7H9HYK9)
